Organism: Helianthus annuus
Source: MapMan bin assignment (PLAZA 5.0)

Genes assigned to this bin (3):
- HanXRQChr03g0076011
- HanXRQChr10g0306541
- HanXRQChr12g0373651

MapMan bin: Cytoskeleton organisation > microtubular network > microtubule Tubulin heterodimer formation > Augmin gamma-Tubulin Ring Complex recruiting complex > component AUG2
Identifier: 20.1.2.2.2
Parent bin: Cytoskeleton organisation > microtubular network > microtubule Tubulin heterodimer formation > Augmin gamma-Tubulin Ring Complex recruiting complex
